Organism: Callithrix jacchus

Receptors in cell-cell communication lists:
- [this ligand]: listed by ConnectomeDB2025; inferred from the human pair; PMID 12504588
- ROBO2: listed by ConnectomeDB2025; inferred from the human pair; PMID 12504588
- ROBO3: listed by ConnectomeDB2025; inferred from the human pair; PMID 16226035

Ligand: ROBO1